Organism: Streptomyces kanamyceticus. Proteins placed by automatic annotation (unreviewed entries).

Sub-pathway: cob(II)yrinate a,c-diamide from precorrin-2 (aerobic route)
Step 9 of 10: hydrogenobyrinic acid a,c-diamide synthase (glutamine-hydrolyzing) (EC 6.3.5.9). Genes: cobB (CP970_33810, A0A5J6GN31)
  hydrogenobyrinate + 2 L-glutamine + 2 ATP + 2 H2O = hydrogenobyrinate a,c-diamide + 2 L-glutamate + 2 ADP + 2 phosphate + 2 H(+) [RHEA:12544]

Sub-pathway: cob(II)yrinate a,c-diamide from sirohydrochlorin (anaerobic route)
Step 6 of 10: cobalt-precorrin-5B (C(1))-methyltransferase (EC 2.1.1.195). Genes: cbiD (CP970_10530, A0A5J6G8C9)
  Co-precorrin-5B + S-adenosyl-L-methionine = Co-precorrin-6A + S-adenosyl-L-homocysteine [RHEA:26285]

Sub-pathway: adenosylcobalamin from cob(II)yrinate a,c-diamide
Step 2 of 7: corrinoid adenosyltransferase (EC 2.5.1.17). Genes: CP970_13610 (A0A5J6GBE1)
  2 cob(II)alamin + reduced [electron-transfer flavoprotein] + 2 ATP = 2 adenosylcob(III)alamin + 2 triphosphate + oxidized [electron-transfer flavoprotein] + 3 H(+) [RHEA:28671]
  2 cob(II)yrinate a,c diamide + reduced [electron-transfer flavoprotein] + 2 ATP = 2 adenosylcob(III)yrinate a,c-diamide + 2 triphosphate + oxidized [electron-transfer flavoprotein] + 3 H(+) [RHEA:11528]
Step 5 of 7: adenosylcobinamide-phosphate guanylyltransferase (EC 2.7.7.62); adenosylcobinamide kinase (EC 2.7.1.156). Genes: CP970_31785 (A0A5J6GG04)
  adenosylcob(III)inamide phosphate + GTP + H(+) = adenosylcob(III)inamide-GDP + diphosphate [RHEA:22712]
  adenosylcob(III)inamide + GTP = adenosylcob(III)inamide phosphate + GDP + H(+) [RHEA:15765]
  adenosylcob(III)inamide + ATP = adenosylcob(III)inamide phosphate + ADP + H(+) [RHEA:15769]
Step 7 of 7: adenosylcobinamide-GDP ribazoletransferase (EC 2.7.8.26). Genes: cobS (CP970_31755, A0A5J6GPA2)
  alpha-ribazole + adenosylcob(III)inamide-GDP = adenosylcob(III)alamin + GMP + H(+) [RHEA:16049]
  alpha-ribazole 5'-phosphate + adenosylcob(III)inamide-GDP = adenosylcob(III)alamin 5'-phosphate + GMP + H(+) [RHEA:23560]

Not placed at a step:
Other members. Genes: cobM (CP970_10510, A0A5J6G701), cbiN (CP970_01420, A0A5J6G973), CP970_10535 (A0A5J6G9H2), CP970_10545 (A0A5J6GBA9), CP970_10505 (A0A5J6GBE9), cobD (CP970_33830, A0A5J6GLB8), cobQ (CP970_33825, A0A5J6GM95), cbiE (CP970_36025, A0A5J6GMI9)

Pathway: adenosylcobalamin biosynthesis (cofactor biosynthesis) in Streptomyces kanamyceticus.
